Cell Envelope Biosynthesis in Bordetella bronchiseptica 253
Subsystem of EMBL GEMs Bordetella bronchiseptica 253, a genome-scale metabolic model of Bordetella bronchiseptica 253. It holds 107 reactions and 48 genes.
The model file names no subsystems; reactions are grouped by the subsystem or pathway that their identifiers have in BiGG, VMH, KEGG or MetaCyc, so a group may be only a fragment of its pathway.

1. 3-oxoacyl-[acyl-carrier-protein] reductase (n-C4:0), EC 1.1.1.100
   Acetoacetyl-ACP + H+ + NADPH ⇌ (3R)-3-Hydroxyacyl-[acyl-carrier protein] + NADP+  (cytosol)
   Genes: YP_006966372.1 or YP_006968028.1 or YP_006969695.1 or YP_006969709.1 or YP_006969829.1 or YP_006970690.1

2. 3-hydroxyacyl-[acyl-carrier-protein] dehydratase (n-C4:0), EC 4.2.1.58
   (3R)-3-Hydroxyacyl-[acyl-carrier protein] → But-2-enoyl-[acyl-carrier protein] + H2O  (cytosol)
   Genes: YP_006966517.1

3. Enoyl-[acyl-carrier-protein] reductase (NADH) (n-C4:0), EC 2.3.1.-
   But-2-enoyl-[acyl-carrier protein] + H+ + NADH → Butyryl-ACP (n-C4:0ACP) + NAD+  (cytosol)
   Genes: YP_006968138.1 or YP_006968262.1 or YP_006970169.1

4. 3-oxoacyl-[acyl-carrier-protein] synthase (n-C6:0), EC 2.3.1.86
   Butyryl-ACP (n-C4:0ACP) + H+ + Malonyl-[acyl-carrier protein] → 3-Oxohexanoyl-[acyl-carrier protein] + Acyl carrier protein + CO2  (cytosol)
   Genes: YP_006970688.1 or YP_006970692.1

5. 3-oxoacyl-[acyl-carrier-protein] reductase (n-C6:0), EC 2.3.1.86
   3-Oxohexanoyl-[acyl-carrier protein] + H+ + NADPH ⇌ (R)-3-Hydroxyhexanoyl-[acyl-carrier protein] + NADP+  (cytosol)
   Genes: YP_006966372.1 or YP_006968028.1 or YP_006969695.1 or YP_006969709.1 or YP_006969829.1 or YP_006970690.1

6. 3-hydroxyacyl-[acyl-carrier-protein] dehydratase (n-C6:0), EC 4.2.1.59
   (R)-3-Hydroxyhexanoyl-[acyl-carrier protein] → H2O + Trans-Hex-2-enoyl-[acyl-carrier protein]  (cytosol)
   Genes: YP_006966517.1

7. Enoyl-[acyl-carrier-protein] reductase (NADH) (n-C6:0), EC 2.3.1.-
   H+ + NADH + Trans-Hex-2-enoyl-[acyl-carrier protein] → Hexanoyl-ACP (n-C6:0ACP) + NAD+  (cytosol)
   Genes: YP_006968138.1 or YP_006968262.1 or YP_006970169.1

8. 3-oxoacyl-[acyl-carrier-protein] synthase (n-C8:0), EC 2.3.1.86
   H+ + Hexanoyl-ACP (n-C6:0ACP) + Malonyl-[acyl-carrier protein] → 3-Oxooctanoyl-[acyl-carrier protein] + Acyl carrier protein + CO2  (cytosol)
   Genes: YP_006970688.1 or YP_006970692.1

9. 3-oxoacyl-[acyl-carrier-protein] reductase (n-C8:0), EC 2.3.1.86
   3-Oxooctanoyl-[acyl-carrier protein] + H+ + NADPH ⇌ (R)-3-Hydroxyoctanoyl-[acyl-carrier protein] + NADP+  (cytosol)
   Genes: YP_006966372.1 or YP_006968028.1 or YP_006969695.1 or YP_006969709.1 or YP_006969829.1 or YP_006970690.1

10. 3-hydroxyacyl-[acyl-carrier-protein] dehydratase (n-C8:0), EC 4.2.1.59
   (R)-3-Hydroxyoctanoyl-[acyl-carrier protein] → H2O + Trans-Oct-2-enoyl-[acyl-carrier protein]  (cytosol)
   Genes: YP_006966517.1

11. Enoyl-[acyl-carrier-protein] reductase (NADH) (n-C8:0), EC 2.3.1.-
   H+ + NADH + Trans-Oct-2-enoyl-[acyl-carrier protein] → NAD+ + Octanoyl-ACP (n-C8:0ACP)  (cytosol)
   Genes: YP_006968138.1 or YP_006968262.1 or YP_006970169.1

12. 3-oxoacyl-[acyl-carrier-protein] synthase (n-C10:0), EC 2.3.1.86
   H+ + Malonyl-[acyl-carrier protein] + Octanoyl-ACP (n-C8:0ACP) → 3-Oxodecanoyl-[acyl-carrier protein] + Acyl carrier protein + CO2  (cytosol)
   Genes: YP_006970688.1 or YP_006970692.1

13. 3-oxoacyl-[acyl-carrier-protein] reductase (n-C10:0), EC 2.3.1.86
   3-Oxodecanoyl-[acyl-carrier protein] + H+ + NADPH ⇌ (R)-3-Hydroxydecanoyl-[acyl-carrier protein] + NADP+  (cytosol)
   Genes: YP_006966372.1 or YP_006968028.1 or YP_006969695.1 or YP_006969709.1 or YP_006969829.1 or YP_006970690.1

14. 3-hydroxyacyl-[acyl-carrier-protein] dehydratase (n-C10:0), EC 4.2.1.59
   (R)-3-Hydroxydecanoyl-[acyl-carrier protein] → H2O + Trans-Dec-2-enoyl-[acyl-carrier protein]  (cytosol)
   Genes: YP_006966517.1

15. Enoyl-[acyl-carrier-protein] reductase (NADH) (n-C10:0), EC 2.3.1.-
   H+ + NADH + Trans-Dec-2-enoyl-[acyl-carrier protein] → Decanoyl-ACP (n-C10:0ACP) + NAD+  (cytosol)
   Genes: YP_006968138.1 or YP_006968262.1 or YP_006970169.1

16. 3-oxoacyl-[acyl-carrier-protein] synthase (n-C12:0), EC 2.3.1.86
   Decanoyl-ACP (n-C10:0ACP) + H+ + Malonyl-[acyl-carrier protein] → 3-Oxododecanoyl-[acyl-carrier protein] + Acyl carrier protein + CO2  (cytosol)
   Genes: YP_006970688.1 or YP_006970692.1

17. 3-oxoacyl-[acyl-carrier-protein] reductase (n-C12:0), EC 2.3.1.86
   3-Oxododecanoyl-[acyl-carrier protein] + H+ + NADPH ⇌ (R)-3-Hydroxydodecanoyl-[acyl-carrier protein] + NADP+  (cytosol)
   Genes: YP_006966372.1 or YP_006968028.1 or YP_006969695.1 or YP_006969709.1 or YP_006969829.1 or YP_006970690.1

18. 3-hydroxyacyl-[acyl-carrier-protein] dehydratase (n-C12:0), EC 4.2.1.59
   (R)-3-Hydroxydodecanoyl-[acyl-carrier protein] → H2O + Trans-Dodec-2-enoyl-[acyl-carrier protein]  (cytosol)
   Genes: YP_006966517.1

19. Enoyl-[acyl-carrier-protein] reductase (NADH) (n-C12:0), EC 2.3.1.-
   H+ + NADH + Trans-Dodec-2-enoyl-[acyl-carrier protein] → Dodecanoyl-ACP (n-C12:0ACP) + NAD+  (cytosol)
   Genes: YP_006968138.1 or YP_006968262.1 or YP_006970169.1

20. 3-oxoacyl-[acyl-carrier-protein] synthase (n-C14:0), EC 2.3.1.86
   Dodecanoyl-ACP (n-C12:0ACP) + H+ + Malonyl-[acyl-carrier protein] → 3-Oxotetradecanoyl-[acyl-carrier protein] + Acyl carrier protein + CO2  (cytosol)
   Genes: YP_006970688.1 or YP_006970692.1

21. 3-oxoacyl-[acyl-carrier-protein] reductase (n-C14:0), EC 2.3.1.86
   3-Oxotetradecanoyl-[acyl-carrier protein] + H+ + NADPH ⇌ (R)-3-Hydroxytetradecanoyl-[acyl-carrier protein] + NADP+  (cytosol)
   Genes: YP_006966372.1 or YP_006968028.1 or YP_006969695.1 or YP_006969709.1 or YP_006969829.1 or YP_006970690.1

22. 3-hydroxyacyl-[acyl-carrier-protein] dehydratase (n-C14:0), EC 4.2.1.59
   (R)-3-Hydroxytetradecanoyl-[acyl-carrier protein] → H2O + Trans-Tetradec-2-enoyl-[acyl-carrier protein]  (cytosol)
   Genes: YP_006966517.1

23. Enoyl-[acyl-carrier-protein] reductase (NADH) (n-C14:0), EC 2.3.1.-
   H+ + NADH + Trans-Tetradec-2-enoyl-[acyl-carrier protein] → Myristoyl-ACP (n-C14:0ACP) + NAD+  (cytosol)
   Genes: YP_006968138.1 or YP_006968262.1 or YP_006970169.1

24. 3-oxoacyl-[acyl-carrier-protein] synthase (n-C16:0), EC 2.3.1.86
   H+ + Malonyl-[acyl-carrier protein] + Myristoyl-ACP (n-C14:0ACP) → 3-Oxohexadecanoyl-[acyl-carrier protein] + Acyl carrier protein + CO2  (cytosol)
   Genes: YP_006970688.1 or YP_006970692.1

25. 3-oxoacyl-[acyl-carrier-protein] reductase (n-C16:0), EC 2.3.1.86
   3-Oxohexadecanoyl-[acyl-carrier protein] + H+ + NADPH ⇌ R-3-hydroxypalmitoyl-[acyl-carrier protein] + NADP+  (cytosol)
   Genes: YP_006966372.1 or YP_006968028.1 or YP_006969695.1 or YP_006969709.1 or YP_006969829.1 or YP_006970690.1

26. 3-hydroxyacyl-[acyl-carrier-protein] dehydratase (n-C16:0), EC 4.2.1.59
   R-3-hydroxypalmitoyl-[acyl-carrier protein] → H2O + Trans-Hexadec-2-enoyl-[acyl-carrier protein]  (cytosol)
   Genes: YP_006966517.1

27. Enoyl-[acyl-carrier-protein] reductase (NADH) (n-C16:0), EC 1.3.1.9
   H+ + NADH + Trans-Hexadec-2-enoyl-[acyl-carrier protein] → NAD+ + Palmitoyl-ACP (n-C16:0ACP)  (cytosol)
   Genes: YP_006968138.1 or YP_006968262.1 or YP_006970169.1

28. 3-oxoacyl-[acyl-carrier-protein] synthase (n-C18:0), EC 2.3.1.41
   H+ + Malonyl-[acyl-carrier protein] + Palmitoyl-ACP (n-C16:0ACP) → 3-Oxooctadecanoyl-[acyl-carrier protein] + Acyl carrier protein + CO2  (cytosol)
   Genes: YP_006970688.1 or YP_006970692.1

29. 3-oxoacyl-[acyl-carrier-protein] reductase (n-C18:0), EC 1.1.1.100
   3-Oxooctadecanoyl-[acyl-carrier protein] + H+ + NADPH ⇌ (R)-3-Hydroxyoctadecanoyl-[acyl-carrier protein] + NADP+  (cytosol)
   Genes: YP_006966372.1 or YP_006968028.1 or YP_006969695.1 or YP_006969709.1 or YP_006969829.1 or YP_006970690.1

30. 3-hydroxyacyl-[acyl-carrier-protein] dehydratase (n-C18:0), EC 4.2.1.61
   (R)-3-Hydroxyoctadecanoyl-[acyl-carrier protein] → H2O + Trans-octadec-2-enoyl-[acyl-carrier protein]  (cytosol)
   Genes: YP_006966517.1

31. Enoyl-[acyl-carrier-protein] reductase (NADH) (n-C18:0), EC 1.3.1.9
   H+ + NADH + Trans-octadec-2-enoyl-[acyl-carrier protein] → NAD+ + Octadecanoyl-ACP (n-C18:0ACP)  (cytosol)
   Genes: YP_006968138.1 or YP_006968262.1 or YP_006970169.1

32. Enoyl-[acyl-carrier-protein] reductase (NADPH) (n-C18:0), EC 1.3.1.10
   H+ + NADPH + Trans-octadec-2-enoyl-[acyl-carrier protein] → NADP+ + Octadecanoyl-ACP (n-C18:0ACP)  (cytosol)
   Genes: YP_006968138.1 or YP_006970169.1

33. Enoyl-[acyl-carrier-protein] reductase (NADPH) (n-C16:0), EC 1.3.1.10
   H+ + NADPH + Trans-Hexadec-2-enoyl-[acyl-carrier protein] → NADP+ + Palmitoyl-ACP (n-C16:0ACP)  (cytosol)
   Genes: YP_006968138.1 or YP_006970169.1

34. Enoyl-[acyl-carrier-protein] reductase (NADPH) (n-C14:0), EC 2.3.1.86
   H+ + NADPH + Trans-Tetradec-2-enoyl-[acyl-carrier protein] → Myristoyl-ACP (n-C14:0ACP) + NADP+  (cytosol)
   Genes: YP_006968138.1 or YP_006970169.1

35. Enoyl-[acyl-carrier-protein] reductase (NADPH) (n-C12:0), EC 2.3.1.86
   H+ + NADPH + Trans-Dodec-2-enoyl-[acyl-carrier protein] → Dodecanoyl-ACP (n-C12:0ACP) + NADP+  (cytosol)
   Genes: YP_006968138.1 or YP_006970169.1

36. Enoyl-[acyl-carrier-protein] reductase (NADPH) (n-C10:0), EC 2.3.1.86
   H+ + NADPH + Trans-Dec-2-enoyl-[acyl-carrier protein] → Decanoyl-ACP (n-C10:0ACP) + NADP+  (cytosol)
   Genes: YP_006968138.1 or YP_006970169.1

37. Trans-2-decenoyl-ACP isomerase
   Trans-Dec-2-enoyl-[acyl-carrier protein] ⇌ Cis-dec-3-enoyl-[acyl-carrier protein] (n-C10:1)  (cytosol)
   Genes: YP_006966517.1

38. 3-oxoacyl-[acyl-carrier-protein] synthase (n-C12:1), EC 2.3.1.41
   Cis-dec-3-enoyl-[acyl-carrier protein] (n-C10:1) + H+ + Malonyl-[acyl-carrier protein] → 3-oxo-cis-dodec-5-enoyl-[acyl-carrier protein] + Acyl carrier protein + CO2  (cytosol)
   Genes: YP_006970688.1 or YP_006970692.1

39. 3-oxoacyl-[acyl-carrier-protein] reductase (n-C12:1), EC 1.1.1.100
   3-oxo-cis-dodec-5-enoyl-[acyl-carrier protein] + H+ + NADPH → (R)-3-hydroxy-cis-dodec-5-enoyl-[acyl-carrier protein] + NADP+  (cytosol)
   Genes: YP_006966372.1 or YP_006968028.1 or YP_006969695.1 or YP_006969709.1 or YP_006969829.1 or YP_006970690.1

40. 3-hydroxyacyl-[acyl-carrier-protein] dehydratase (n-C12:1), EC 4.2.1.61
   (R)-3-hydroxy-cis-dodec-5-enoyl-[acyl-carrier protein] → H2O + Trans-3-cis-5-dodecenoyl-[acyl-carrier protein]  (cytosol)
   Genes: YP_006966517.1

41. Enoyl-[acyl-carrier-protein] reductase (NADH) (n-C12:1), EC 1.3.1.9
   H+ + NADH + Trans-3-cis-5-dodecenoyl-[acyl-carrier protein] → Cis-dodec-5-enoyl-[acyl-carrier protein] (n-C12:1) + NAD+  (cytosol)
   Genes: YP_006968138.1 or YP_006968262.1 or YP_006970169.1

42. 3-oxoacyl-[acyl-carrier-protein] synthase (n-C14:1), EC 2.3.1.41
   Cis-dodec-5-enoyl-[acyl-carrier protein] (n-C12:1) + H+ + Malonyl-[acyl-carrier protein] → 3-oxo-cis-myristol-7-eoyl-[acyl-carrier protein] + Acyl carrier protein + CO2  (cytosol)
   Genes: YP_006970688.1 or YP_006970692.1

43. 3-oxoacyl-[acyl-carrier-protein] reductase (n-C14:1), EC 1.1.1.100
   3-oxo-cis-myristol-7-eoyl-[acyl-carrier protein] + H+ + NADPH → (R)-3-hydroxy-cis-myristol-7-eoyl-[acyl-carrier protein] + NADP+  (cytosol)
   Genes: YP_006966372.1 or YP_006968028.1 or YP_006969695.1 or YP_006969709.1 or YP_006969829.1 or YP_006970690.1

44. 3-hydroxyacyl-[acyl-carrier-protein] dehydratase (n-C14:1), EC 4.2.1.61
   (R)-3-hydroxy-cis-myristol-7-eoyl-[acyl-carrier protein] → H2O + Trans-3-cis-7-myristoleoyl-[acyl-carrier protein]  (cytosol)
   Genes: YP_006966517.1

45. Enoyl-[acyl-carrier-protein] reductase (NADH) (n-C14:1), EC 1.3.1.9
   H+ + NADH + Trans-3-cis-7-myristoleoyl-[acyl-carrier protein] → NAD+ + Cis-tetradec-7-enoyl-[acyl-carrier protein] (n-C14:1)  (cytosol)
   Genes: YP_006968138.1 or YP_006968262.1 or YP_006970169.1

46. 3-oxoacyl-[acyl-carrier-protein] synthase (n-C16:1), EC 2.3.1.41
   H+ + Malonyl-[acyl-carrier protein] + Cis-tetradec-7-enoyl-[acyl-carrier protein] (n-C14:1) → 3-oxo-cis-palm-9-eoyl-[acyl-carrier protein] + Acyl carrier protein + CO2  (cytosol)
   Genes: YP_006970688.1 or YP_006970692.1

47. 3-oxoacyl-[acyl-carrier-protein] reductase (n-C16:1), EC 1.1.1.100
   3-oxo-cis-palm-9-eoyl-[acyl-carrier protein] + H+ + NADPH → (R)-3-hydroxy-cis-palm-9-eoyl-[acyl-carrier protein] + NADP+  (cytosol)
   Genes: YP_006966372.1 or YP_006968028.1 or YP_006969695.1 or YP_006969709.1 or YP_006969829.1 or YP_006970690.1

48. 3-hydroxyacyl-[acyl-carrier-protein] dehydratase (n-C16:1), EC 4.2.1.61
   (R)-3-hydroxy-cis-palm-9-eoyl-[acyl-carrier protein] → H2O + Trans-3-cis-9-palmitoleoyl-[acyl-carrier protein]  (cytosol)
   Genes: YP_006966517.1

49. Enoyl-[acyl-carrier-protein] reductase (NADH) (n-C16:1), EC 1.3.1.9
   H+ + NADH + Trans-3-cis-9-palmitoleoyl-[acyl-carrier protein] → Cis-hexadec-9-enoyl-[acyl-carrier protein] (n-C16:1) + NAD+  (cytosol)
   Genes: YP_006968138.1 or YP_006968262.1 or YP_006970169.1

50. 3-oxoacyl-[acyl-carrier-protein] synthase (n-C18:1), EC 2.3.1.179
   H+ + Cis-hexadec-9-enoyl-[acyl-carrier protein] (n-C16:1) + Malonyl-[acyl-carrier protein] → 3-oxo-cis-vacc-11-enoyl-[acyl-carrier protein] + Acyl carrier protein + CO2  (cytosol)
   Genes: YP_006970688.1 or YP_006970692.1

51. 3-oxoacyl-[acyl-carrier-protein] reductase (n-C18:1), EC 1.1.1.100
   3-oxo-cis-vacc-11-enoyl-[acyl-carrier protein] + H+ + NADPH → (R)-3-hydroxy-cis-vacc-11-enoyl-[acyl-carrier protein] + NADP+  (cytosol)
   Genes: YP_006966372.1 or YP_006968028.1 or YP_006969695.1 or YP_006969709.1 or YP_006969829.1 or YP_006970690.1

52. 3-hydroxyacyl-[acyl-carrier-protein] dehydratase (n-C18:1), EC 4.2.1.61
   (R)-3-hydroxy-cis-vacc-11-enoyl-[acyl-carrier protein] → H2O + Trans-3-cis-11-vacceoyl-[acyl-carrier protein]  (cytosol)
   Genes: YP_006966517.1

53. Enoyl-[acyl-carrier-protein] reductase (NADH) (n-C18:1), EC 1.3.1.9
   H+ + NADH + Trans-3-cis-11-vacceoyl-[acyl-carrier protein] → NAD+ + Cis-octadec-11-enoyl-[acyl-carrier protein] (n-C18:1)  (cytosol)
   Genes: YP_006968138.1 or YP_006968262.1 or YP_006970169.1

54. Enoyl-[acyl-carrier-protein] reductase (NADPH) (n-C18:1), EC 1.3.1.10
   H+ + NADPH + Trans-3-cis-11-vacceoyl-[acyl-carrier protein] → NADP+ + Cis-octadec-11-enoyl-[acyl-carrier protein] (n-C18:1)  (cytosol)
   Genes: YP_006968138.1 or YP_006970169.1

55. Enoyl-[acyl-carrier-protein] reductase (NADPH) (n-C16:1), EC 1.3.1.10
   H+ + NADPH + Trans-3-cis-9-palmitoleoyl-[acyl-carrier protein] → Cis-hexadec-9-enoyl-[acyl-carrier protein] (n-C16:1) + NADP+  (cytosol)
   Genes: YP_006968138.1 or YP_006970169.1

56. Enoyl-[acyl-carrier-protein] reductase (NADPH) (n-C14:1), EC 1.3.1.10
   H+ + NADPH + Trans-3-cis-7-myristoleoyl-[acyl-carrier protein] → NADP+ + Cis-tetradec-7-enoyl-[acyl-carrier protein] (n-C14:1)  (cytosol)
   Genes: YP_006968138.1 or YP_006970169.1

57. Enoyl-[acyl-carrier-protein] reductase (NADPH) (n-C12:1), EC 1.3.1.10
   H+ + NADPH + Trans-3-cis-5-dodecenoyl-[acyl-carrier protein] → Cis-dodec-5-enoyl-[acyl-carrier protein] (n-C12:1) + NADP+  (cytosol)
   Genes: YP_006968138.1 or YP_006970169.1

58. Enoyl-[acyl-carrier-protein] reductase (NADPH) (n-C8:0), EC 2.3.1.86
   H+ + NADPH + Trans-Oct-2-enoyl-[acyl-carrier protein] → NADP+ + Octanoyl-ACP (n-C8:0ACP)  (cytosol)
   Genes: YP_006968138.1 or YP_006970169.1

59. Enoyl-[acyl-carrier-protein] reductase (NADPH) (n-C6:0), EC 2.3.1.86
   H+ + NADPH + Trans-Hex-2-enoyl-[acyl-carrier protein] → Hexanoyl-ACP (n-C6:0ACP) + NADP+  (cytosol)
   Genes: YP_006968138.1 or YP_006970169.1

60. Enoyl-[acyl-carrier-protein] reductase (NADPH) (n-C4:0), EC 2.3.1.86
   But-2-enoyl-[acyl-carrier protein] + H+ + NADPH → Butyryl-ACP (n-C4:0ACP) + NADP+  (cytosol)
   Genes: YP_006968138.1 or YP_006970169.1

61. D-alanine-D-alanine ligase (reversible), EC 6.3.2.4
   2 D-Alanine + ATP ⇌ ADP + D-Alanyl-D-alanine + H+ + Phosphate  (cytosol)
   Genes: YP_006970254.1

62. UDP-N-acetylmuramoyl-L-alanyl-D-glutamyl-meso-2,6-diaminopimeloyl-D-alanyl-D-alanine synthetase, EC 6.3.2.10
   D-Alanyl-D-alanine + ATP + UDP-N-acetylmuramoyl-L-alanyl-D-gamma-glutamyl-meso-2,6-diaminopimelate → ADP + H+ + Phosphate + UDP-N-acetylmuramoyl-L-alanyl-D-glutamyl-meso-2,6-diaminopimeloyl-D-alanyl-D-alanine  (cytosol)

63. Phospho-N-acetylmuramoyl-pentapeptide-transferase (meso-2,6-diaminopimelate), EC 2.7.8.13
   Undecaprenyl phosphate + UDP-N-acetylmuramoyl-L-alanyl-D-glutamyl-meso-2,6-diaminopimeloyl-D-alanyl-D-alanine → Undecaprenyl-diphospho-N-acetylmuramoyl-L-alanyl-D-glutamyl-meso-2,6-diaminopimeloyl-D-alanyl-D-alanine + UMP  (cytosol)
   Genes: YP_006970249.1

64. UDP-N-acetylglucosamine-N-acetylmuramyl-(pentapeptide)pyrophosphoryl-undecaprenol N-acetylglucosamine transferase, EC 2.4.1.227
   UDP-N-acetyl-D-glucosamine + Undecaprenyl-diphospho-N-acetylmuramoyl-L-alanyl-D-glutamyl-meso-2,6-diaminopimeloyl-D-alanyl-D-alanine → H+ + Undecaprenyl-diphospho-N-acetylmuramoyl-(N-acetylglucosamine)-L-ala-D-glu-meso-2,6-diaminopimeloyl-D-ala-D-ala + UDP  (cytosol)
   Genes: YP_006970252.1

65. Fatty-acid-CoA ligase (decanoate transport via vectoral Co-A coupling)
   ATP [cytosol] + CoA [cytosol] + Decanoate (n-C10:0) [periplasm] + H+ [periplasm] → AMP [cytosol] + Decanoyl-CoA (n-C10:0CoA) [cytosol] + H+ [cytosol] + Diphosphate [cytosol]
   Genes: YP_006966211.1 or YP_006967792.1 or YP_006968362.1 or YP_006968498.1 or YP_006968926.1 or YP_006969119.1

66. Fatty-acid-CoA ligase (dodecanoate transport via vectoral Co-A coupling)
   ATP [cytosol] + CoA [cytosol] + Dodecanoate (n-C12:0) [periplasm] + H+ [periplasm] → AMP [cytosol] + Dodecanoyl-CoA (n-C12:0CoA) [cytosol] + H+ [cytosol] + Diphosphate [cytosol]
   Genes: YP_006966211.1 or YP_006967792.1 or YP_006968362.1 or YP_006968498.1 or YP_006968926.1 or YP_006969119.1

67. Fatty-acid-CoA ligase (tetradecanoate transport via vectoral Co-A coupling)
   ATP [cytosol] + CoA [cytosol] + H+ [periplasm] + Tetradecanoate (n-C14:0) [periplasm] → AMP [cytosol] + H+ [cytosol] + Diphosphate [cytosol] + Tetradecanoyl-CoA (n-C14:0CoA) [cytosol]
   Genes: YP_006966211.1 or YP_006967792.1 or YP_006968362.1 or YP_006968498.1 or YP_006968926.1 or YP_006969119.1

68. Fatty-acid-CoA thioesterase (tetradecanoate), EC 3.1.2.2
   H2O + Tetradecanoyl-CoA (n-C14:0CoA) → CoA + H+ + Tetradecanoate (n-C14:0)  (cytosol)
   Genes: YP_006969823.1

69. Fatty-acid-CoA ligase (tetradecenoate transport via vectoral Co-A coupling)
   ATP [cytosol] + CoA [cytosol] + H+ [periplasm] + Tetradecenoate (n-C14:1) [periplasm] → AMP [cytosol] + H+ [cytosol] + Diphosphate [cytosol] + Tetradecenoyl-CoA (n-C14:1CoA) [cytosol]
   Genes: YP_006966211.1 or YP_006967792.1 or YP_006968498.1 or YP_006968926.1 or YP_006969119.1

70. Fatty-acid-CoA ligase (hexadecanoate transport via vectoral Co-A coupling)
   ATP [cytosol] + CoA [cytosol] + H+ [periplasm] + Hexadecanoate (n-C16:0) [periplasm] → AMP [cytosol] + H+ [cytosol] + Palmitoyl-CoA (n-C16:0CoA) [cytosol] + Diphosphate [cytosol]
   Genes: YP_006966211.1 or YP_006967792.1 or YP_006968362.1 or YP_006968498.1 or YP_006968926.1 or YP_006969119.1

71. Fatty-acid-CoA thioesterase (hexadecanoate), EC 3.1.2.22
   H2O + Palmitoyl-CoA (n-C16:0CoA) → CoA + H+ + Hexadecanoate (n-C16:0)  (cytosol)
   Genes: YP_006969823.1

72. Fatty-acid-CoA ligase (hexadecenoate transport via vectoral Co-A coupling)
   ATP [cytosol] + CoA [cytosol] + H+ [periplasm] + Hexadecenoate (n-C16:1) [periplasm] → AMP [cytosol] + H+ [cytosol] + Hexadecenoyl-CoA (n-C16:1CoA) [cytosol] + Diphosphate [cytosol]
   Genes: YP_006966211.1 or YP_006967792.1 or YP_006968498.1 or YP_006968926.1 or YP_006969119.1

73. Fatty-acid-CoA thioesterase (hexadecenoate)
   H2O + Hexadecenoyl-CoA (n-C16:1CoA) → CoA + H+ + Hexadecenoate (n-C16:1)  (cytosol)
   Genes: YP_006969823.1

74. Fatty-acid-CoA ligase (octadecanoate transport via vectoral Co-A coupling)
   ATP [cytosol] + CoA [cytosol] + H+ [periplasm] + Octadecanoate (n-C18:0) [periplasm] → AMP [cytosol] + H+ [cytosol] + Diphosphate [cytosol] + Stearoyl-CoA (n-C18:0CoA) [cytosol]
   Genes: YP_006966211.1 or YP_006967792.1 or YP_006968498.1 or YP_006968926.1 or YP_006969119.1

75. Fatty-acid-CoA ligase (octadecenoate transport via vectoral Co-A coupling)
   ATP [cytosol] + CoA [cytosol] + H+ [periplasm] + Octadecenoate (n-C18:1) [periplasm] → AMP [cytosol] + H+ [cytosol] + Octadecenoyl-CoA (n-C18:1CoA) [cytosol] + Diphosphate [cytosol]
   Genes: YP_006966211.1 or YP_006967792.1 or YP_006968498.1 or YP_006968926.1 or YP_006969119.1

76. Fatty-acid-CoA ligase (hexanoate transport via vectoral Co-A coupling)
   ATP [cytosol] + CoA [cytosol] + H+ [periplasm] + Hexanoate (n-C6:0) [periplasm] → AMP [cytosol] + H+ [cytosol] + Hexanoyl-CoA (n-C6:0CoA) [cytosol] + Diphosphate [cytosol]
   Genes: YP_006966211.1 or YP_006967792.1 or YP_006968362.1 or YP_006968498.1 or YP_006968926.1 or YP_006969119.1

77. Fatty-acid-CoA ligase (octanoate transport via vectoral Co-A coupling)
   ATP [cytosol] + CoA [cytosol] + H+ [periplasm] + Octanoate (n-C8:0) [periplasm] → AMP [cytosol] + H+ [cytosol] + Octanoyl-CoA (n-C8:0CoA) [cytosol] + Diphosphate [cytosol]
   Genes: YP_006966211.1 or YP_006967792.1 or YP_006968362.1 or YP_006968498.1 or YP_006968926.1 or YP_006969119.1

78. Fatty-acid-CoA thioesterase (octanoate)
   H2O + Octanoyl-CoA (n-C8:0CoA) → CoA + H+ + Octanoate (n-C8:0)  (cytosol)

79. Glucosamine-1-phosphate N-acetyltransferase, EC 2.3.1.157
   Acetyl-CoA + D-Glucosamine 1-phosphate → N-Acetyl-D-glucosamine 1-phosphate + CoA + H+  (cytosol)
   Genes: YP_006969652.1

80. UDP-N-acetylglucosamine diphosphorylase, EC 2.7.7.23
   N-Acetyl-D-glucosamine 1-phosphate + H+ + UTP → Diphosphate + UDP-N-acetyl-D-glucosamine  (cytosol)
   Genes: YP_006969652.1

81. UDP-N-acetylglucosamine 1-carboxyvinyltransferase, EC 2.5.1.7
   Phosphoenolpyruvate + UDP-N-acetyl-D-glucosamine → Phosphate + UDP-N-acetyl-3-O-(1-carboxyvinyl)-D-glucosamine  (cytosol)
   Genes: YP_006967966.1 or YP_006969617.1

82. UDP-N-acetylenolpyruvoylglucosamine reductase, EC 1.3.1.98
   H+ + NADPH + UDP-N-acetyl-3-O-(1-carboxyvinyl)-D-glucosamine → NADP+ + UDP-N-acetylmuramate  (cytosol)
   Genes: YP_006970503.1

83. UDP-N-acetylmuramoyl-L-alanine synthetase, EC 6.3.2.8
   L-Alanine + ATP + UDP-N-acetylmuramate → ADP + H+ + Phosphate + UDP-N-acetylmuramoyl-L-alanine  (cytosol)
   Genes: YP_006970253.1

84. UDP-N-acetylmuramoyl-L-alanyl-D-glutamate synthetase, EC 6.3.2.9
   ATP + D-Glutamate + UDP-N-acetylmuramoyl-L-alanine → ADP + H+ + Phosphate + UDP-N-acetylmuramoyl-L-alanyl-D-glutamate  (cytosol)
   Genes: YP_006970250.1

85. UDP-N-acetylmuramoyl-L-alanyl-D-glutamyl-meso-2,6-diaminopimelate synthetase, EC 6.3.2.13
   Meso-2,6-Diaminoheptanedioate + ATP + UDP-N-acetylmuramoyl-L-alanyl-D-glutamate → ADP + H+ + Phosphate + UDP-N-acetylmuramoyl-L-alanyl-D-gamma-glutamyl-meso-2,6-diaminopimelate  (cytosol)
   Genes: YP_006970248.1

86. Alpha-D-glucose cytidylyltransferase, EC 2.7.7.33
   CTP + D-Glucose 1-phosphate + H+ ⇌ Diphosphate + CDP-glucose  (cytosol)

87. CDP glucose 4 6 dehydratase, EC 4.2.1.45
   CDP-glucose → H2O + CDP-4-dehydro-6-deoxy-D-glucose  (cytosol)

88. CDP 4 dehydro 6 deoxyglucose reductase
   H+ + NADH + CDP-4-dehydro-6-deoxy-D-glucose → H2O + NAD+ + CDP-4-dehydro-3-6-dideoxy-D-glucose  (cytosol)

89. CDP abequose synthase
   H+ + NADH + CDP-4-dehydro-3-6-dideoxy-D-glucose → NAD+ + CDP-abequose  (cytosol)

90. Abequosyl transferase
   CDP-abequose + Undecaprenyl diphosphate galactose-rhamnose-mannose → CDP + H+ + Undecaprenyl diphosphate galactose-rhamnose-mannose-abequose  (cytosol)

91. O-antigen Acetyl-Transferase
   Acetyl-CoA + Undecaprenyl diphosphate galactose-rhamnose-mannose-abequose → CoA + Undecaprenyl diphosphate galactose-rhamnose-mannose-abequose-acetyl  (cytosol)

92. Glucose-1-phosphate thymidylyltransferase, EC 2.7.7.24
   DTTP + D-Glucose 1-phosphate + H+ → DTDPglucose + Diphosphate  (cytosol)
   Genes: YP_006966815.1

93. DTDPglucose 4,6-dehydratase, EC 4.2.1.46
   DTDPglucose → DTDP-4-dehydro-6-deoxy-D-glucose + H2O  (cytosol)
   Genes: YP_006969282.1 or YP_006969322.1 or YP_006969660.1

94. DTDP-4-dehydrorhamnose 3,5-epimerase, EC 5.1.3.13
   DTDP-4-dehydro-6-deoxy-D-glucose → DTDP-4-dehydro-6-deoxy-L-mannose  (cytosol)
   Genes: YP_006969284.1

95. DTDP-4-dehydrorhamnose reductase, EC 1.1.1.133
   DTDP-4-dehydro-6-deoxy-L-mannose + H+ + NADPH → DTDP-L-rhamnose + NADP+  (cytosol)
   Genes: YP_006969283.1

96. Rhamnosyl transferase
   DTDP-L-rhamnose + Undecaprenyl diphosphate galactose → DTDP + H+ + Undecaprenyl diphosphate galactose-rhamnose  (cytosol)

97. Mannosyl transferase
   GDP-D-mannose + Undecaprenyl diphosphate galactose-rhamnose → GDP + H+ + Undecaprenyl diphosphate galactose-rhamnose-mannose  (cytosol)

98. UTP-glucose-1-phosphate uridylyltransferase (irreversible), EC 2.7.7.9
   D-Glucose 1-phosphate + H+ + UTP → Diphosphate + UDPglucose  (cytosol)
   Genes: YP_006967987.1 or YP_006970446.1

99. UDPglucose 6-dehydrogenase, EC 1.1.1.22
   H2O + 2 NAD+ + UDPglucose → 3 H+ + 2 NADH + UDP-D-glucuronate  (cytosol)
   Genes: YP_006969654.1

100. Glutamine-fructose-6-phosphate transaminase, EC 2.6.1.16
   D-Fructose 6-phosphate + L-Glutamine → D-Glucosamine 6-phosphate + L-Glutamate  (cytosol)
   Genes: YP_006969659.1

101. Phosphoglucosamine mutase, EC 5.4.2.10
   D-Glucosamine 1-phosphate ⇌ D-Glucosamine 6-phosphate  (cytosol)
   Genes: YP_006968061.1

102. Glutamate racemase, EC 5.1.1.3
   D-Glutamate ⇌ L-Glutamate  (cytosol)
   Genes: YP_006969908.1

103. Mannose-1-phosphate guanylyltransferase (GDP), EC 2.7.7.22
   GDP + H+ + D-Mannose 1-phosphate → GDP-D-mannose + Phosphate  (cytosol)
   Genes: YP_006970333.1

104. Myo-inositol 1-phosphatase, EC 3.1.3.25
   H2O + 1D-myo-Inositol 1-phosphate → Myo-Inositol + Phosphate  (cytosol)
   Genes: YP_006967776.1 or YP_006967851.1 or YP_006970276.1

105. Undecaprenyl-diphosphatase
   H2O + Undecaprenyl diphosphate → H+ + Phosphate + Undecaprenyl phosphate  (cytosol)
   Genes: YP_006967849.1

106. Undecaprenol-phosphate galactosephosphotransferase
   2 H+ + Undecaprenyl phosphate + UDPgalactose → UMP + Undecaprenyl diphosphate galactose  (cytosol)

107. Undecaprenyl phosphate 4-amino-4-deoxy L-arabinose synthase
   Undecaprenyl phosphate + Uridine 5''-diphospho-{beta}-4-deoxy-4-amino-L-arabinose → Undecaprenyl phosphate-4-amino-4-deoxy-L-arabinose + UDP  (cytosol)
   Genes: YP_006969364.1 or YP_006970182.1